Pathway: Lysine biosynthesis - Meiothermus ruber DSM 1279
KEGG pathway mrb00300
Organism: Meiothermus ruber DSM 1279 (Prokaryotes > Bacteria > Deinococcota > Meiothermus)
Derived from the reference map by orthology, which does not show that the pathway is active here.
Class: Metabolism > Amino acid metabolism

## Lysine biosynthesis, 2-oxoglutarate => 2-oxoadipate (module M00433, complete in this genome)
(1) 2-Oxoglutarate + Acetyl-CoA => (R)-2-Hydroxybutane-1,2,4-tricarboxylate. Acetyl-CoA + H2O + 2-Oxoglutarate <=> (R)-2-Hydroxybutane-1,2,4-tricarboxylate + CoA (R00271, EC 2.3.3.14). Catalysed by homocitrate synthase: Mrub_2729.
(2) (R)-2-Hydroxybutane-1,2,4-tricarboxylate <=> (Z)-But-1-ene-1,2,4-tricarboxylate. (R)-2-Hydroxybutane-1,2,4-tricarboxylate <=> (Z)-But-1-ene-1,2,4-tricarboxylate + H2O (R03444, EC 4.2.1.114). Catalysed by methanogen homoaconitase large subunit: Mrub_2728; methanogen homoaconitase small subunit: Mrub_2727.
(3) (Z)-But-1-ene-1,2,4-tricarboxylate <=> Homoisocitrate. Homoisocitrate <=> (Z)-But-1-ene-1,2,4-tricarboxylate + H2O (R04371, EC 4.2.1.114). Catalysed by methanogen homoaconitase large subunit: Mrub_2728; methanogen homoaconitase small subunit: Mrub_2727.
* Alternative to steps 2-3: (R)-2-Hydroxybutane-1,2,4-tricarboxylate <=> Homoisocitrate (R09720, EC 4.2.1.114). Catalysed by methanogen homoaconitase large subunit: Mrub_2728; methanogen homoaconitase small subunit: Mrub_2727.
(4) Homoisocitrate <=> 2-Oxoadipate. Homoisocitrate + NAD+ <=> 2-Oxoadipate + CO2 + NADH + H+ (R01934, EC 1.1.1.87). Catalysed by homoisocitrate dehydrogenase: Mrub_2738.

## Lysine biosynthesis, succinyl-DAP pathway, aspartate => lysine (module M00016, partly present)
(1) L-Aspartate => 4-Phospho-L-aspartate. ATP + L-Aspartate <=> ADP + 4-Phospho-L-aspartate (R00480, EC 2.7.2.4). Catalysed by aspartate kinase: Mrub_0976.
(2) 4-Phospho-L-aspartate => L-Aspartate 4-semialdehyde. L-Aspartate 4-semialdehyde + Orthophosphate + NADP+ <=> 4-Phospho-L-aspartate + NADPH + H+ (R02291, EC 1.2.1.11). Catalysed by aspartate-semialdehyde dehydrogenase: Mrub_1641.
(3) L-Aspartate 4-semialdehyde => (2S,4S)-4-Hydroxy-2,3,4,5-tetrahydrodipicolinate. L-Aspartate 4-semialdehyde + Pyruvate <=> (2S,4S)-4-Hydroxy-2,3,4,5-tetrahydrodipicolinate + H2O (R10147, EC 4.3.3.7). Catalysed by 4-hydroxy-tetrahydrodipicolinate synthase: Mrub_1335.
(4) (2S,4S)-4-Hydroxy-2,3,4,5-tetrahydrodipicolinate => 2,3,4,5-Tetrahydrodipicolinate. Reaction R04198 or R04199. No gene is listed for this step.
(5) 2,3,4,5-Tetrahydrodipicolinate => N-Succinyl-2-L-amino-6-oxoheptanedioate. Reaction R04365. No gene is listed for this step.
(6) N-Succinyl-2-L-amino-6-oxoheptanedioate <=> N-Succinyl-LL-2,6-diaminoheptanedioate. N-Succinyl-LL-2,6-diaminoheptanedioate + 2-Oxoglutarate <=> N-Succinyl-2-L-amino-6-oxoheptanedioate + L-Glutamate (R04475, EC 2.6.1.17). Catalysed by N-succinyldiaminopimelate aminotransferase: Mrub_1518.
(7) N-Succinyl-LL-2,6-diaminoheptanedioate => LL-2,6-Diaminoheptanedioate. N-Succinyl-LL-2,6-diaminoheptanedioate + H2O <=> Succinate + LL-2,6-Diaminoheptanedioate (R02734, EC 3.5.1.18). Catalysed by succinyl-diaminopimelate desuccinylase: Mrub_2796.
(8) LL-2,6-Diaminoheptanedioate <=> meso-2,6-Diaminoheptanedioate. Reaction R02735. No gene is listed for this step.
(9) meso-2,6-Diaminoheptanedioate => L-Lysine. meso-2,6-Diaminoheptanedioate <=> L-Lysine + CO2 (R00451, EC 4.1.1.20). Catalysed by diaminopimelate decarboxylase: Mrub_0798.

## Lysine biosynthesis, mediated by LysW, 2-aminoadipate => lysine (module M00031, partly present)
(1) L-2-Aminoadipate => LysW-gamma-L-alpha-aminoadipate. L-2-Aminoadipate + alpha-Aminoadipate carrier protein LysW + ATP <=> LysW-gamma-L-alpha-aminoadipate + ADP + Orthophosphate (R09775, EC 6.3.2.43). Catalysed by [lysine-biosynthesis-protein LysW]---L-2-aminoadipate ligase: Mrub_2724.
(2) LysW-gamma-L-alpha-aminoadipate => LysW-gamma-L-alpha-aminoadipyl 6-phosphate. LysW-gamma-L-alpha-aminoadipate + ATP <=> LysW-gamma-L-alpha-aminoadipyl 6-phosphate + ADP (R09776, EC 2.7.2.17). Catalysed by [amino group carrier protein]-L-2-aminoadipate/L-glutamate 6-kinase: Mrub_2721.
(3) LysW-gamma-L-alpha-aminoadipyl 6-phosphate => LysW-gamma-L-alpha-aminoadipate 6-semialdehyde. LysW-gamma-L-alpha-aminoadipyl 6-phosphate + NADPH + H+ <=> LysW-gamma-L-alpha-aminoadipate 6-semialdehyde + NADP+ + Orthophosphate (R09777, EC 1.2.1.103). Catalysed by [amino group carrier protein]-6-phospho-L-2-aminoadipate/5-phospho-L-glutamate reductase: Mrub_2723.
(4) LysW-gamma-L-alpha-aminoadipate 6-semialdehyde => LysW-gamma-L-lysine. Reaction R09778. No gene is listed for this step.
(5) LysW-gamma-L-lysine => L-Lysine. LysW-gamma-L-lysine + H2O <=> L-Lysine + alpha-Aminoadipate carrier protein LysW (R09779, EC 3.5.1.130). Catalysed by [amino group carrier protein]-lysine/ornithine hydrolase: Mrub_0027.

## Further reactions
* 2-Oxoadipate <=> L-2-Aminoadipate. L-2-Aminoadipate + 2-Oxoglutarate <=> 2-Oxoadipate + L-Glutamate (R01939, EC 2.6.1.39). Catalysed by 2-aminoadipate transaminase: Mrub_0871, Mrub_1049.
* meso-2,6-Diaminoheptanedioate => UDP-N-acetylmuramoyl-L-alanyl-gamma-D-glutamyl-meso-2,6-diaminopimelate. ATP + UDP-N-acetylmuramoyl-L-alanyl-D-glutamate + meso-2,6-Diaminoheptanedioate <=> ADP + Orthophosphate + UDP-N-acetylmuramoyl-L-alanyl-gamma-D-glutamyl-meso-2,6-diaminopimelate (R02788, EC 6.3.2.13). Catalysed by UDP-N-acetylmuramoyl-L-alanyl-D-glutamate--2,6-diaminopimelate ligase: Mrub_2503.
* UDP-N-acetylmuramoyl-L-alanyl-gamma-D-glutamyl-meso-2,6-diaminopimelate => UDP-N-acetylmuramoyl-L-alanyl-D-glutamyl-6-carboxy-L-lysyl-D-alanyl-D-alanine. ATP + UDP-N-acetylmuramoyl-L-alanyl-gamma-D-glutamyl-meso-2,6-diaminopimelate + D-Alanyl-D-alanine <=> ADP + Orthophosphate + UDP-N-acetylmuramoyl-L-alanyl-D-glutamyl-6-carboxy-L-lysyl-D-alanyl-D-alanine (R04617, EC 6.3.2.10). Catalysed by UDP-N-acetylmuramoyl-tripeptide--D-alanyl-D-alanine ligase: Mrub_2000.
* L-Homoserine <=> L-Aspartate 4-semialdehyde. L-Homoserine + NAD+ <=> L-Aspartate 4-semialdehyde + NADH + H+ (R01773, EC 1.1.1.3). Catalysed by homoserine dehydrogenase: Mrub_2400.
* L-Homoserine <=> L-Aspartate 4-semialdehyde. L-Homoserine + NADP+ <=> L-Aspartate 4-semialdehyde + NADPH + H+ (R01775, EC 1.1.1.3). Catalysed by homoserine dehydrogenase: Mrub_2400.

## Compounds on the reference map, across all species
Acetyl-CoA; 2-Oxoglutarate; L-Lysine; L-Aspartate; L-Homoserine; 2-Oxoadipate; L-Aspartate 4-semialdehyde; N6-(L-1,3-Dicarboxypropyl)-L-lysine; LL-2,6-Diaminoheptanedioate; meso-2,6-Diaminoheptanedioate; L-2-Aminoadipate; (R)-2-Hydroxybutane-1,2,4-tricarboxylate; 4-Phospho-L-aspartate; L-2-Amino-6-oxoheptanedioate; 2,3,4,5-Tetrahydrodipicolinate; (Z)-But-1-ene-1,2,4-tricarboxylate; L-2-Aminoadipate 6-semialdehyde; N6-Acetyl-LL-2,6-diaminoheptanedioate; N-Succinyl-LL-2,6-diaminoheptanedioate; N-Succinyl-2-L-amino-6-oxoheptanedioate; UDP-N-acetylmuramoyl-L-alanyl-gamma-D-glutamyl-meso-2,6-diaminopimelate; UDP-N-acetylmuramoyl-L-alanyl-D-glutamyl-6-carboxy-L-lysyl-D-alanyl-D-alanine; alpha-Aminoadipoyl-S-acyl enzyme; N-Acetyl-L-2-amino-6-oxopimelate; L-2-Aminoadipate adenylate; Homoisocitrate; L-Pyrrolysine; LysW-gamma-L-alpha-aminoadipate; LysW-gamma-L-alpha-aminoadipyl 6-phosphate; LysW-gamma-L-alpha-aminoadipate 6-semialdehyde; LysW-gamma-L-lysine; (2S,4S)-4-Hydroxy-2,3,4,5-tetrahydrodipicolinate; (2R,3R)-3-Methylornithine; (2R,3R)-3-Methylornithinyl-N6-lysine; (2R,3R)-3-Methylglutamyl-5-semialdehyde-N6-lysine

## Modules complete in this genome
* Lysine biosynthesis, 2-oxoglutarate => 2-oxoadipate (M00433)

## Related pathways
* Glycolysis / Gluconeogenesis; Citrate cycle (TCA cycle); Alanine, aspartate and glutamate metabolism; Glycine, serine and threonine metabolism; Lysine degradation; Peptidoglycan biosynthesis; Pyruvate metabolism
